Organism: Leptospira ognonensis. Proteins placed by automatic annotation (unreviewed entries).

Sub-pathway: prephenate from chorismate
Step 1 of 1: chorismate mutase (EC 5.4.99.5); prephenate dehydratase (EC 4.2.1.51). Genes: pheA (EHQ58_11260, A0A4R9JZY4)
  chorismate = prephenate [RHEA:13897]
  prephenate + H(+) = 3-phenylpyruvate + CO2 + H2O [RHEA:21648]

Pathway: prephenate biosynthesis (metabolic intermediate biosynthesis) in Leptospira ognonensis.
